One subsystem of Leucobacter sp. isolate H4 (Dengtongchu/Genome-metabolic-model), a genome-scale metabolic model of Leucobacter sp.: 12 reactions and 14 genes.
The model file names no subsystems; reactions are grouped by the subsystem or pathway that their identifiers have in BiGG, VMH, KEGG or MetaCyc, so a group may be only a fragment of its pathway.

1. Glycolaldehyde dehydrogenase, EC 1.2.1.21
   Glycolaldehyde + H2O + NAD+ => Glycolate + 2 H+ + NADH  (cytosol)
   Genes: XPP26215_1 or XPP26411_1 or XPP26843_1 or XPP27534_1 or XPP27807_1
   Rhea 20001, 20002; KEGG R01333; MetaNetX MNXR100060

2. 2-amino-4-hydroxy-6-hydroxymethyldihydropteridine diphosphokinase
   2 Amino 4 hydroxy 6 hydroxymethyl 7 8 dihydropteridine + ATP => 2 Amino 4 hydroxy 6 hydroxymethyl 7 8 dihydropteridine diphosphate + AMP + H+  (cytosol)
   Genes: XPP26434_1
   MetaNetX MNXR138523

3. Dihydropteroate synthase, EC 2.5.1.15
   2 Amino 4 hydroxy 6 hydroxymethyl 7 8 dihydropteridine diphosphate + 4-Aminobenzoate => Dihydropteroate + Diphosphate  (cytosol)
   Genes: XPP26435_1
   MetaNetX MNXR143108

4. Aminomethyltransferase, EC 2.1.2.10
   5-Formyltetrahydrofolate + H+ => H2O + 5,10-Methenyltetrahydrofolate  (cytosol)
   Genes: XPP26117_1
   Rhea 34767, 34768; KEGG R02300; MetaNetX MNXR99614

5. Methenyltetrahydrofolate cyclohydrolase, EC 1.5.1.15, 3.5.4.9
   H2O + 5,10-Methenyltetrahydrofolate <=> 10-Formyltetrahydrofolate + H+  (cytosol)
   Genes: XPP27713_1
   Rhea 23700, 23701; KEGG R01655; MetaNetX MNXR101748

6. Formyltetrahydrofolate deformylase, EC 3.5.1.10
   10-Formyltetrahydrofolate + H2O => Formate + H+ + 5,6,7,8-Tetrahydrofolate  (cytosol)
   Genes: XPP27711_1
   Rhea 19833, 19834; KEGG R00944; MetaNetX MNXR99669

7. Formate-tetrahydrofolate ligase, EC 6.3.4.3
   ATP + Formate + 5,6,7,8-Tetrahydrofolate => 10-Formyltetrahydrofolate + ADP + Phosphate  (cytosol)
   Rhea 20221, 20222; KEGG R00943; MetaNetX MNXR99672

8. Glycine Cleavage System, EC 1.4.4.2, 1.8.1.4, 2.1.2.10
   Glycine + NAD+ + 5,6,7,8-Tetrahydrofolate => CO2 + 5,10-Methylenetetrahydrofolate + NADH + Ammonium  (cytosol)
   Genes: XPP26116_1 or XPP26117_1 or XPP26118_1
   Rhea 27758, 27759; KEGG R01221; MetaNetX MNXR100330

9. Methylenetetrahydrofolate dehydrogenase (NADP), EC 1.5.1.5
   5,10-Methylenetetrahydrofolate + NADP+ <=> 5,10-Methenyltetrahydrofolate + NADPH  (cytosol)
   Genes: XPP27713_1
   Rhea 22812, 22813; KEGG R01220; MetaNetX MNXR101749

10. Tetrahydrofolate aminomethyltransferase, EC 2.1.2.10
   H2O + 5,10-Methenyltetrahydrofolate => 5-Formyltetrahydrofolate + H+  (cytosol)
   Rhea 34767, 34768; KEGG R02300; MetaNetX MNXR99614

11. 5 formethyltetrahydrofolate cyclo ligase, EC 6.3.3.2
   5-Formyltetrahydrofolate + ATP => ADP + 5,10-Methenyltetrahydrofolate + Phosphate  (cytosol)
   Genes: XPP27507_1
   Rhea 10488, 10489; KEGG R02301; MetaNetX MNXR99668

12. 5,10-methylenetetrahydrofolate reductase (NADH), EC 1.5.1.20
   2 H+ + 5,10-Methylenetetrahydrofolate + NADH => 5-Methyltetrahydrofolate + NAD+  (cytosol)
   Genes: XPP26298_1
   Rhea 19821, 19822; KEGG R07168; MetaNetX MNXR101751

Subsystem: Folate Metabolism